Ubiquinone biosynthesis in Candidatus Phycorickettsia trachydisci

Class: Cofactor biosynthesis. Proteins placed by automatic annotation (unreviewed entries).

Member: 2-methoxy-6-polyprenyl-1,4-benzoquinol methylase (EC 2.1.1.201); demethylmenaquinone methyltransferase (EC 2.1.1.163). Genes: ubiE (phytr_8990, A0A2P1P982)
  a 2-methoxy-6-(all-trans-polyprenyl)benzene-1,4-diol + S-adenosyl-L-methionine = a 5-methoxy-2-methyl-3-(all-trans-polyprenyl)benzene-1,4-diol + S-adenosyl-L-homocysteine + H(+) [RHEA:28286]
  a 2-demethylmenaquinol + S-adenosyl-L-methionine = a menaquinol + S-adenosyl-L-homocysteine + H(+) [RHEA:42640]
Member: 3-demethylubiquinol 3-O-methyltransferase (EC 2.1.1.64); 2-polyprenyl-6-hydroxyphenol methylase (EC 2.1.1.222). Genes: ubiG (phytr_9640, A0A2P1P9D5)
  a 3-demethylubiquinol + S-adenosyl-L-methionine = a ubiquinol + S-adenosyl-L-homocysteine + H(+) [RHEA:44380]
  a 3-(all-trans-polyprenyl)benzene-1,2-diol + S-adenosyl-L-methionine = a 2-methoxy-6-(all-trans-polyprenyl)phenol + S-adenosyl-L-homocysteine + H(+) [RHEA:31411]
Other members. Genes: phytr_750 (A0A2P1P6Z2), phytr_8980 (A0A2P1P980)
